Organism: Digitaria exilis
Source: MapMan bin assignment (PLAZA 5.0)

Genes assigned to this bin (4):
Dexi3A01G0010880, Dexi3B01G0010990, Dexi4A01G0000510, Dexi4B01G0000610

MapMan bin: Cellular respiration > glycolysis > cytosolic glycolysis > phosphoglycerate mutase
Identifier: 2.1.1.6
Parent bin: Cellular respiration > glycolysis > cytosolic glycolysis
